Organism: Hymenobacter wooponensis. Proteins placed by automatic annotation (unreviewed entries).

Member: dTDP-4-dehydrorhamnose 3,5-epimerase (EC 5.1.3.13). Genes: rfbC (EU557_08435, A0A4Z0MQU3)
  dTDP-4-dehydro-6-deoxy-alpha-D-glucose = dTDP-4-dehydro-beta-L-rhamnose [RHEA:16969]
Member: dTDP-4-dehydrorhamnose reductase (EC 1.1.1.133). Genes: EU557_06495 (A0A4Z0MMU3), rfbD (EU557_05040, A0A4Z0MV84)
  dTDP-beta-L-rhamnose + NADP(+) = dTDP-4-dehydro-beta-L-rhamnose + NADPH + H(+) [RHEA:21796]

Pathway: dTDP-L-rhamnose biosynthesis (carbohydrate biosynthesis) in Hymenobacter wooponensis.
